Glycerolipid metabolism in Necator americanus

Class: Lipid metabolism. Proteins placed by automatic annotation (unreviewed entries).

Member: retinol O-fatty-acyltransferase (EC 2.3.1.76); diacylglycerol O-acyltransferase (EC 2.3.1.20). Genes: NECAME_15885 (W2SFF0)
  1,3-di-(9Z-octadecenoyl)-glycerol + (9Z)-octadecenoyl-CoA = 1,2,3-tri-(9Z-octadecenoyl)-glycerol + CoA [RHEA:38435]
  all-trans-retinol + an acyl-CoA = an all-trans-retinyl ester + CoA [RHEA:11488]
  1,2-di-(9Z-octadecenoyl)-glycerol + (9Z)-octadecenoate + H(+) = 1,2,3-tri-(9Z-octadecenoyl)-glycerol + H2O [RHEA:38379]
  hexadecane-1,2-diol + hexadecanoyl-CoA = 2-hydroxyhexadecyl hexadecanoate + CoA [RHEA:38171]
  2-(9Z-octadecenoyl)-glycerol + hexadecanoyl-CoA = 1-hexadecanoyl-2-(9Z-octadecenoyl)-sn-glycerol + CoA [RHEA:38071]
  2,3-di-(9Z)-octadecenoyl-sn-glycerol + (9Z)-octadecenoyl-CoA = 1,2,3-tri-(9Z-octadecenoyl)-glycerol + CoA [RHEA:38439]
  1-octadecanoyl-2-(5Z,8Z,11Z,14Z-eicosatetraenoyl)-sn-glycerol + (9Z)-octadecenoyl-CoA = 1-octadecanoyl-2-(5Z,8Z,11Z,14Z)-eicosatetraenoyl-3-(9Z)-octadecenoyl-sn-glycerol + CoA [RHEA:38307]
  1-O-(9Z-octadecenyl)-glycerol + (9Z)-octadecenoyl-CoA = 1-O-(9Z-octadecyl)-3-(9Z-octadecenoyl)-glycerol + CoA [RHEA:55340]
  hexadecane-1,2-diol + 2 hexadecanoyl-CoA = 1,2-O,O-dihexadecanoyl-1,2-hexadecanediol + 2 CoA [RHEA:38211]
  1,2-di-(9Z-octadecenoyl)-sn-glycerol + hexadecanoyl-CoA = 1,2-di-(9Z)-octadecenoyl-3-hexadecanoyl-sn-glycerol + CoA [RHEA:38163]
  2-(9Z-octadecenoyl)-glycerol + (9Z)-octadecenoyl-CoA = 1,2-di-(9Z-octadecenoyl)-sn-glycerol + CoA [RHEA:37911]
  1-(9Z-octadecenoyl)-glycerol + (9Z)-octadecenoyl-CoA = 1,2-di-(9Z-octadecenoyl)-glycerol + CoA [RHEA:37915]
  hexadecan-1-ol + hexadecanoyl-CoA = hexadecyl hexadecanoate + CoA [RHEA:38167]
  1-O-(9Z-octadecyl)-3-(9Z-octadecenoyl)-glycerol + (9Z)-octadecenoyl-CoA = 1-O-(9Z-octadecenyl)-2,3-di-(9Z-octadecenoyl)glycerol + CoA [RHEA:55344]
  all-trans-retinol + hexadecanoyl-CoA = all-trans-retinyl hexadecanoate + CoA [RHEA:38175]
  1,2-di-(9Z-octadecenoyl)-sn-glycerol + (9Z)-octadecenoyl-CoA = 1,2,3-tri-(9Z-octadecenoyl)-glycerol + CoA [RHEA:38219]
  13-cis-retinol + hexadecanoyl-CoA = 13-cis-retinyl hexadecanoate + CoA [RHEA:55296]
  an acyl-CoA + a 1,2-diacyl-sn-glycerol = a triacyl-sn-glycerol + CoA [RHEA:10868]
